Pathway: map04900 - Vanderwaltozyma polyspora
KEGG pathway vpo04900
Organism: Vanderwaltozyma polyspora (Eukaryotes > Fungi > Ascomycetes > Saccharomycetes)
Genes are placed on KEGG's reference pathway by orthology. The organism may not use every step.

## Genes
  Kpol_297p4: hypothetical protein [K01052; EC 3.1.1.13]
  Kpol_1042p24: hypothetical protein [K01054; EC 3.1.1.23]
  Kpol_1067p15: hypothetical protein [K01495; EC 3.5.4.16]
  Kpol_1014p35: hypothetical protein [K03283]
  Kpol_1018p97: hypothetical protein [K03283]
  Kpol_1041p2: hypothetical protein [K03283]
  Kpol_1045p36: hypothetical protein [K03283]
  Kpol_1054p19: hypothetical protein [K03283]
  Kpol_1054p33: hypothetical protein [K03283]
  Kpol_1002p16: hypothetical protein [K04079]
  Kpol_1002p111: hypothetical protein [K04371; EC 2.7.11.24]
  Kpol_499p3: hypothetical protein [K04371; EC 2.7.11.24]
  Kpol_1072p41: hypothetical protein [K04536]
  Kpol_1013p63: hypothetical protein [K04630]
  Kpol_1038p11: hypothetical protein [K06067; EC 3.5.1.98]
  Kpol_1035p48: hypothetical protein [K07375]
  Kpol_1058p10: hypothetical protein [K15156]
